Organism: Olea europaea
Source: MapMan bin assignment (PLAZA 5.0)

Genes assigned to this bin (2):
- Oeu003445.1
- Oeu056394.4

MapMan bin: Chromatin organisation > nucleosome remodeling > SWR1 chromatin remodeling complex > methylation reader component MBD9
Identifier: 12.4.4.6
Parent bin: Chromatin organisation > nucleosome remodeling > SWR1 chromatin remodeling complex
